UDP-alpha-D-xylose biosynthesis in Salix dunnii

Class: Nucleotide-sugar biosynthesis. Proteins placed by automatic annotation (unreviewed entries).

Sub-pathway: UDP-alpha-D-xylose from UDP-alpha-D-glucuronate
Step 1 of 1: UDP-glucuronate decarboxylase (EC 4.1.1.35). Genes: SADUNF_Sadunf10G0160700 (A0A835JP10), SADUNF_Sadunf08G0041100 (A0A835MU60)
  UDP-alpha-D-glucuronate + H(+) = UDP-alpha-D-xylose + CO2 [RHEA:23916]

Not placed at a step:
Other members. Genes: SADUNF_Sadunf16G0072800 (A0A835J8X0), SADUNF_Sadunf14G0096200 (A0A835JGM4), SADUNF_Sadunf06G0168000 (A0A835MXT0), SADUNF_Sadunf02G0162200 (A0A835N891)
